A KEGG organism pathway
Organism: Vibrio vulnificus 93U204 (Prokaryotes > Bacteria > other Gammaproteobacteria > Vibrio)
Projected from a reference pathway through KEGG orthologs, so not all of it need apply to this organism.

Interactions and regulation (reference wiring, genes placed by orthology)
- Key: -> activation, -| inhibition, => induced expression, =| repressed expression, --- binding, -+- dissociation, ..> indirect effect, -/- lost interaction, ... state change.
- Orthophosphate is linked to phoR (relation type not given)
- phoR -> VV93_v1c06700 [phoB] (phosphorylation)
- VV93_v1c06700 [phoB] => VV93_v1c21020 [ALP]
- Nitrate/Nitrite is linked to narQ (relation type not given)
- narQ -> narP; VV93_v1c18700 [narL] (phosphorylation)
- VV93_v1c18700 [narL] =| VV93_v1c28200 [frdA]; VV93_v1c28210 [frdB]; VV93_v1c28220 [frdC]; VV93_v1c28230 [frdD]
- Potassium cation is linked to envZ (relation type not given)
- envZ -> ompR (phosphorylation)
- ompR => VV93_v1c40670 [ompF]
- D-Glucose 6-phosphate is linked to VV93_v1c37100 [uhpC]/VV93_v1c40060 [uhpC] (relation type not given)
- VV93_v1c37100 [uhpC]/VV93_v1c40060 [uhpC] -> VV93_v1c40050 [uhpB]
- VV93_v1c40050 [uhpB] -> VV93_v1c40040 [uhpA] (phosphorylation)
- VV93_v1c40040 [uhpA] => uhpT
- VV93_v1c21100 [rstB]/VV93_v1c32360 [rstB] -> VV93_v1c32370 [rstA] (phosphorylation)
- cpxA -> VV93_v1c28350 [cpxR] (phosphorylation)
- VV93_v1c28350 [cpxR] => VV93_v1c05320 [degP]
- VV93_v1c25120 [csrA] => VV93_v1c25320 [barA]
- VV93_v1c25320 [barA] -> VV93_v1c11500 [uvrY] (phosphorylation)
- Copper is linked to VV93_v1c43840 [cusS] (relation type not given)
- VV93_v1c43840 [cusS] -> VV93_v1c43830 [cusR] (phosphorylation)
- VV93_v1c43830 [cusR] => VV93_v1c42340 [cusC]; VV93_v1c42350 [cusB]; VV93_v1c42360 [cusA]
- Trimethylamine N-oxide is linked to VV93_v1c36330 [torS] (relation type not given)
- VV93_v1c36330 [torS] -> VV93_v1c20150 [torR] (phosphorylation)
- VV93_v1c20150 [torR] => VV93_v1c12870 [torC]; VV93_v1c12880 [torA]; torD
- L-Noradrenaline/L-Adrenaline -> VV93_v1c31150 [qseC]
- VV93_v1c31150 [qseC] -> VV93_v1c31160 [qseB] (phosphorylation)
- VV93_v1c31160 [qseB] => VV93_v1c08990 [fliC] group (VV93_v1c08990 [fliC], VV93_v1c09000 [fliC], VV93_v1c09010 [fliC], VV93_v1c21930 [fliC], VV93_v1c21940 [fliC], VV93_v1c21950 [fliC]); fliA; motA
- Ubiquinone/Menaquinone/2-Demethylmenaquinone -| VV93_v1c05830 [arcB]
- VV93_v1c05830 [arcB] -> VV93_v1c05850 [arcA] (phosphorylation)
- VV93_v1c22780 [glnD] -> glnB
- glnB -> glnL
- glnL -> glnG (phosphorylation)
- glnG => glnA
- Nitrogen is linked to glnL (relation type not given)
- VV93_v1c37110 [pgtC] -> VV93_v1c37120 [pgtB]
- VV93_v1c37120 [pgtB] -> VV93_v1c37130 [pgtA] (phosphorylation)
- Succinate/(S)-Malate/L-Aspartate is linked to aauS/VV93_v1c45130 [dctB] (relation type not given)
- aauS/VV93_v1c45130 [dctB] -> dctD/VV93_v1c43780 [dctD] (phosphorylation)
- rpoN => pilA
- L-Noradrenaline/L-Adrenaline is linked to VV93_v1c31150 [qseC] (relation type not given)
- the complex of cheA + mcp group (mcp, VV93_v1c35820 [aer], VV93_v1c38700 [aer], VV93_v1c40440 [aer], VV93_v1c02760 [mcp], VV93_v1c05200 [mcp], VV93_v1c09280 [mcp], VV93_v1c10090 [mcp], VV93_v1c10630 [mcp], VV93_v1c13130 [mcp], VV93_v1c14220 [mcp], VV93_v1c14440 [mcp], VV93_v1c14540 [mcp], VV93_v1c15990 [mcp], VV93_v1c16140 [mcp], VV93_v1c17490 [mcp], VV93_v1c18530 [mcp], VV93_v1c18670 [mcp], VV93_v1c19230 [mcp], VV93_v1c20430 [mcp], VV93_v1c20540 [mcp], VV93_v1c20830 [mcp], VV93_v1c20940 [mcp], VV93_v1c23500 [mcp], VV93_v1c25930 [mcp], VV93_v1c28580 [mcp], VV93_v1c30310 [mcp], VV93_v1c31030 [mcp], VV93_v1c33540 [mcp], VV93_v1c33550 [mcp], VV93_v1c33670 [mcp], VV93_v1c34190 [mcp], VV93_v1c34200 [mcp], VV93_v1c35530 [mcp], VV93_v1c37240 [mcp], VV93_v1c38360 [mcp], VV93_v1c38560 [mcp], VV93_v1c38980 [mcp], VV93_v1c38990 [mcp], VV93_v1c39710 [mcp], VV93_v1c40190 [mcp], VV93_v1c42100 [mcp], VV93_v1c44380 [mcp]) + cheW/VV93_v1c21600 [cheW]/VV93_v1c45480 [cheW] -> cheY; cheB/VV93_v1c38760 [cheB]; cheV group (cheV, VV93_v1c12090 [cheV], VV93_v1c34150 [cheV], VV93_v1c35780 [cheV]) (phosphorylation)
- cheB/VV93_v1c38760 [cheB] -| mcp group (demethylation)
- cheR/VV93_v1c38750 [cheR] -> mcp group (methylation)
- AI-2 is linked to VV93_v1c41470 [luxP] (relation type not given)
- the complex of VV93_v1c41460 [luxQ] + VV93_v1c41470 [luxP] -> VV93_v1c11150 [luxU] (phosphorylation)
- VV93_v1c11150 [luxU] -> hydG (phosphorylation)
- flaK => VV93_v1c21870 [flrB]
- VV93_v1c21870 [flrB] -> VV93_v1c21860 [flrC] (phosphorylation)
- rpoN => VV93_v1c21870 [flrB]
- Pyruvate -> VV93_v1c06320 [btsS]
- VV93_v1c06320 [btsS] -> VV93_v1c06310 [btsR] (phosphorylation)
- VV93_v1c45400 [hsbR] -| VV93_v1c45410 [hsbA] (phosphorylation)
- VV93_v1c45410 [hsbA] -| flgM
- flgM -| fliA

Genes
- phoR (VV93_v1c06710): phosphate regulon sensor protein [K07636; EC 2.7.13.3]
- VV93_v1c06700: DNA-binding response regulator PhoB [K07657]
- VV93_v1c21020: alkaline phosphatase [K01077; EC 3.1.3.1]
- VV93_v1c06720: phosphate ABC transporter periplasmic protein [K02040]
- VV93_v1c33560: phosphate ABC transporter substrate-binding protein [K02040]
- VV93_v1c36540: phosphate ABC transporter substrate-binding protein [K02040]
- VV93_v1c02380: multidrug DMT transporter permease [K07790]
- envZ (VV93_v1c02160): osmolarity sensor protein [K07638; EC 2.7.13.3]
- ompR (VV93_v1c02150): osmolarity response regulator [K07659]
- VV93_v1c40670: outer membrane protein [K09476]
- cpxA (VV93_v1c28360): two-component sensor protein [K07640; EC 2.7.13.3]
- VV93_v1c28350: transcriptional regulator CpxR [K07662]
- VV93_v1c21100: signal transduction histidine kinase [K07639; EC 2.7.13.3]
- VV93_v1c32360: signal transduction histidine kinase [K07639; EC 2.7.13.3]
- VV93_v1c32370: DNA-binding response regulator [K07661]
- VV93_v1c05320: protease DO [K04771; EC 3.4.21.107]
- VV93_v1c43840: signal transduction histidine kinase [K07644; EC 2.7.13.3]
- VV93_v1c43830: two component response regulator transcription regulator protein [K07665]
- VV93_v1c42340: outer membrane cation efflux protein [K07796]
- VV93_v1c42350: cation efflux system transmembrane protein [K07798]
- VV93_v1c42360: silver efflux pump [K07787]
- VV93_v1c31150: signal transduction histidine kinase [K07645; EC 2.7.13.3]
- VV93_v1c31160: DNA-binding response regulator [K07666]
- VV93_v1c08990: flagellin [K02406]
- VV93_v1c09000: flagellin [K02406]
- VV93_v1c09010: flagellin [K02406]
- VV93_v1c21930: flagellin [K02406]
- VV93_v1c21940: flagellin [K02406]
- VV93_v1c21950: flagellin [K02406]
- fliA (VV93_v1c21670): flagellar biosynthesis sigma factor [K02405]
- motA (VV93_v1c08100): chemotaxis protein MotA [K02556]
- VV93_v1c36330: signal transduction histidine kinase [K07647; EC 2.7.13.3]
- VV93_v1c20150: DNA-binding transcriptional regulator TorR [K07772]
- VV93_v1c12870: cytochrome c-type protein TorC [K03532]
- VV93_v1c12880: anaerobic dehydrogenase [K07811; EC 1.7.2.3]
- torD (VV93_v1c20160): chaperone protein TorD [K03533]
- VV93_v1c05830: aerobic respiration control sensor protein ArcB [K07648; EC 2.7.13.3]
- VV93_v1c05850: two-component response regulator [K07773]
- VV93_v1c14300: tricarboxylic transport TctA [K07793]
- VV93_v1c14310: tricarboxylic transport TctB [K07794]
- VV93_v1c14320: tricarboxylic transport TctC [K07795]
- VV93_v1c40480: cytochrome oxidase assembly protein [K02259; EC 1.17.99.9]
- dnaA (VV93_v1c00010): chromosomal replication initiation protein [K02313]
- VV93_v1c36140: transcriptional regulator CitB [K07702]
- VV93_v1c38570: anaerobic C4-dicarboxylate transporter [K07792]
- sfcA (VV93_v1c13730): malate dehydrogenase (oxaloacetate-decarboxylating) [K00027; EC 1.1.1.38]
- VV93_v1c06320: regulator of cell autolysis [K27882; EC 2.7.13.3]
- VV93_v1c06310: two-component response-regulatory protein YehT [K27883]
- VV93_v1c36760: permease [K08177]
- VV93_v1c18700: transcriptional regulator [K07684]
- narQ (VV93_v1c41160): nitrate/nitrite sensor histidine kinase NarQ [K07674; EC 2.7.13.3]
- narP (VV93_v1c41150): nitrate/nitrite response regulator NarP [K07685]
- VV93_v1c28200: fumarate reductase flavoprotein subunit [K00244; EC 1.3.5.1]
- VV93_v1c28210: fumarate reductase iron-sulfur subunit [K00245; EC 1.3.5.1]
- VV93_v1c28220: fumarate reductase subunit C [K00246]
- VV93_v1c28230: fumarate reductase subunit D [K00247]
- VV93_v1c37100: sugar phosphate permease [K07783]
- VV93_v1c40060: regulatory protein UhpC [K07783]
- VV93_v1c40050: sensory histidine kinase UhpB [K07675; EC 2.7.13.3]
- VV93_v1c40040: response repressor in two-component regulatory system with UhpB [K07686]
- uhpT (VV93_v1c40030): sugar phosphate antiporter [K07784]
- VV93_v1c25320: hybrid sensory histidine kinase BarA [K07678; EC 2.7.13.3]
- VV93_v1c11500: response regulator [K07689]
- VV93_v1c25120: carbon storage regulator [K03563]
- VV93_v1c33130: sensor kinase VieS [K07679; EC 2.7.13.3]
- VV93_v1c36440: signal transduction histidine kinase [K07679; EC 2.7.13.3]
- VV93_v1c33090: fimbrial protein Z, transcriptional regulator [K07688]
- VV93_v1c33110: fimbrial protein Z, transcriptional regulator [K07688]
- VV93_v1c14270: P pilus assembly protein, chaperone PapD [K07346]
- VV93_v1c14280: P pilus assembly protein, porin PapC [K07347]
- VV93_v1c17740: Flp/Fap pilin component [K02651]
- VV93_v1c23810: Flp pilus assembly protein [K02651]
- VV93_v1c23820: pilus assembly protein PilA [K02651]
- VV93_v1c35950: Flp pilus assembly protein, pilin Flp [K02651]
- VV93_v1c17720: Flp pilus assembly protein CpaB [K02279]
- VV93_v1c23780: Flp pilus assembly protein CpaB [K02279]
- VV93_v1c35960: pilus assembly protein CpaB [K02279]
- VV93_v1c17710: Flp pilus assembly protein, secretin CpaC [K02280]
- VV93_v1c23770: Flp pilus assembly protein, secretin CpaC [K02280]
- VV93_v1c35970: rough colony protein RcpA [K02280]
- VV93_v1c17690: Flp pilus assembly protein CpaE-like [K02282]
- VV93_v1c23720: Flp pilus assembly protein, ATPase CpaE [K02282]
- VV93_v1c35990: type II/IV secretion system ATPase TadZ/CpaE [K02282]
- VV93_v1c17680: Flp pilus assembly protein TadA [K02283; EC 7.4.2.8]
- VV93_v1c23710: Flp pilus assembly protein TadA [K02283; EC 7.4.2.8]
- VV93_v1c36000: TadA protein [K02283; EC 7.4.2.8]
- VV93_v1c17670: Flp pilus assembly protein TadB [K12510]
- VV93_v1c23700: Flp pilus assembly protein TadB [K12510]
- VV93_v1c36010: Flp pilus assembly protein TadB [K12510]
- VV93_v1c17660: Flp pilus assembly protein TadC [K12511]
- VV93_v1c23690: Flp pilus assembly protein TadC [K12511]
- VV93_v1c36020: Flp pilus assembly protein TadC [K12511]
- VV93_v1c22780: PII uridylyl-transferase [K00990; EC 2.7.7.59]
- glnB (VV93_v1c22570): nitrogen regulatory protein P-II 1 [K04751]
- glnL (VV93_v1c01820): nitrogen regulation sensor histidine kinase GlnL [K07708; EC 2.7.13.3]
- glnG (VV93_v1c01810): nitrogen regulation response regulator GlnG [K07712]
- glnA (VV93_v1c01840): glutamine synthetase [K01915; EC 6.3.1.2]
- VV93_v1c39850: acetyl-CoA acetyltransferase [K00626; EC 2.3.1.9]
- VV93_v1c41360: acetyl-CoA acetyltransferase [K00626; EC 2.3.1.9]
- VV93_v1c37110: iron ABC transporter substrate-binding protein [K08478]
- VV93_v1c37120: signal transduction histidine kinase regulating phosphoglycerate transport system [K08475; EC 2.7.13.3]
- VV93_v1c37130: phosphoglycerate transport system transcriptional regulatory protein PgtA [K08476]
- aauS (VV93_v1c10220): signal transduction histidine kinase regulating C4-dicarboxylate transport system [K10125; EC 2.7.13.3]
- VV93_v1c45130: signal transduction histidine kinase [K10125; EC 2.7.13.3]
- dctD (VV93_v1c10210): C4-dicarboxylate transport transcriptional regulatory protein [K10126]
- VV93_v1c43780: C4-dicarboxylate transport transcriptional regulatory protein [K10126]
- rpoN (VV93_v1c04160): RNA polymerase factor sigma-54 [K03092]
- pilA (VV93_v1c24890): type IV pilin PilA [K02650]
- cheR (VV93_v1c08870): chemotaxis protein methyltransferase CheR [K00575; EC 2.1.1.80]
- VV93_v1c38750: methylase of chemotaxis methyl-accepting protein [K00575; EC 2.1.1.80]
- cheR (VV93_v1c45450): methylase of chemotaxis methyl-accepting protein [K00575; EC 2.1.1.80]
- VV93_v1c02760: methyl-accepting chemotaxis protein [K03406]
- VV93_v1c05200: methyl-accepting chemotaxis protein [K03406]
- VV93_v1c09280: methyl-accepting chemotaxis protein [K03406]
- VV93_v1c10090: methyl-accepting chemotaxis protein [K03406]
- VV93_v1c10630: methyl-accepting chemotaxis protein [K03406]
- VV93_v1c13130: methyl-accepting chemotaxis protein [K03406]
- VV93_v1c14220: methyl-accepting chemotaxis protein [K03406]
- VV93_v1c14440: methyl-accepting chemotaxis protein [K03406]
- VV93_v1c14540: methyl-accepting chemotaxis protein [K03406]
- VV93_v1c15990: methyl-accepting chemotaxis protein [K03406]
- VV93_v1c16140: methyl-accepting chemotaxis protein [K03406]
- VV93_v1c17490: methyl-accepting chemotaxis protein [K03406]
- VV93_v1c18530: methyl-accepting chemotaxis protein [K03406]
- VV93_v1c18670: methyl-accepting chemotaxis protein [K03406]
- VV93_v1c19230: methyl-accepting chemotaxis protein [K03406]
- VV93_v1c20430: methyl-accepting chemotaxis protein [K03406]
- VV93_v1c20540: methyl-accepting chemotaxis protein [K03406]
- VV93_v1c20830: methyl-accepting chemotaxis protein [K03406]
- VV93_v1c20940: methyl-accepting chemotaxis protein [K03406]
- VV93_v1c23500: methyl-accepting chemotaxis protein [K03406]
- VV93_v1c25930: methyl-accepting chemotaxis protein [K03406]
- VV93_v1c28580: methyl-accepting chemotaxis protein [K03406]
- VV93_v1c30310: methyl-accepting chemotaxis protein [K03406]
- VV93_v1c31030: methyl-accepting chemotaxis protein [K03406]
- VV93_v1c33540: methyl-accepting chemotaxis protein [K03406]
- VV93_v1c33550: methyl-accepting chemotaxis protein [K03406]
- VV93_v1c33670: methyl-accepting chemotaxis protein [K03406]
- VV93_v1c34190: methyl-accepting chemotaxis protein [K03406]
- VV93_v1c34200: methyl-accepting chemotaxis protein [K03406]
- VV93_v1c35530: methyl-accepting chemotaxis protein [K03406]
- VV93_v1c37240: methyl-accepting chemotaxis protein [K03406]
- VV93_v1c38360: methyl-accepting chemotaxis protein [K03406]
- VV93_v1c38560: methyl-accepting chemotaxis protein [K03406]
- VV93_v1c38980: methyl-accepting chemotaxis protein [K03406]
- VV93_v1c38990: methyl-accepting chemotaxis protein [K03406]
- VV93_v1c39710: methyl-accepting chemotaxis protein [K03406]
- VV93_v1c40190: methyl-accepting chemotaxis protein [K03406]
- VV93_v1c42100: methyl-accepting chemotaxis protein [K03406]
- VV93_v1c44380: methyl-accepting chemotaxis protein [K03406]
- mcp (VV93_v1c45420): methyl-accepting chemotaxis protein [K03406]
- mcp (VV93_v1c45460): methyl-accepting chemotaxis protein [K03406]
- VV93_v1c35820: methyl-accepting chemotaxis protein [K03776]
- VV93_v1c38700: methyl-accepting chemotaxis protein [K03776]
- VV93_v1c40440: methyl-accepting chemotaxis protein [K03776]
- VV93_v1c21600: chemotaxis signal transduction protein [K03408]
- cheW (VV93_v1c21610): chemotaxis protein CheW [K03408]
- cheW (VV93_v1c45470): chemotaxis signal transduction protein [K03408]
- VV93_v1c45480: chemotaxis signal transduction protein [K03408]
- cheA (VV93_v1c21640): chemotaxis protein histidine kinase CheA [K03407; EC 2.7.13.3]
- cheA (VV93_v1c45490): chemotaxis protein histidine kinase [K03407; EC 2.7.13.3]
- cheY (VV93_v1c18330): chemotaxis protein CheY [K03413]
- cheY (VV93_v1c21660): chemotaxis protein CheY [K03413]
- cheY (VV93_v1c45500): chemotaxis protein CheY [K03413]
- cheB (VV93_v1c21630): chemotaxis-specific methylesterase [K03412; EC 3.1.1.61, 3.5.1.44]
- VV93_v1c38760: protein-glutamate methylesterase [K03412; EC 3.1.1.61, 3.5.1.44]
- cheB (VV93_v1c45430): chemotaxis response regulator [K03412; EC 3.1.1.61, 3.5.1.44]
- cheV (VV93_v1c08860): two-component system, chemotaxis family, response regulator CheV [K03415]
- VV93_v1c12090: chemotaxis protein CheV [K03415]
- VV93_v1c34150: chemotaxis signal transduction protein [K03415]
- VV93_v1c35780: chemotaxis signal transduction protein [K03415]
- VV93_v1c41470: sugar ABC transporter substrate-binding protein [K10910]
- VV93_v1c41460: signal transduction histidine kinase [K10909; EC 2.7.13.3, 3.1.3.-]
- VV93_v1c11150: phosphorelay protein [K10911]
- hydG (VV93_v1c11140): two-component system, NtrC family, response regulator HydG [K10912]
- VV93_v1c24820: SmcR-like protein VvpR [K10913]
- VV93_v1c04740: ABC transporter substrate-binding protein [K11688]
- dctP (VV93_v1c10170): TRAP-type C4-dicarboxylate transport system, periplasmic component [K11688]
- VV93_v1c18740: ABC transporter substrate-binding protein [K11688]
- VV93_v1c41290: C4-dicarboxylate ABC transporter substrate-binding protein [K11688]
- VV93_v1c44600: C4-dicarboxylate ABC transporter substrate-binding protein [K11688]
- dctQ (VV93_v1c10180): TRAP-type C4-dicarboxylate transport system, small permease component [K11689]
- VV93_v1c18730: C4-dicarboxylate ABC transporter [K11689]
- VV93_v1c41280: TRAP-type C4-dicarboxylate transport system, small permease component [K11689]
- VV93_v1c44610: C4-dicarboxylate ABC transporter permease [K11689]
- dctM (VV93_v1c10190): TRAP-type C4-dicarboxylate transport system, large permease component [K11690]
- VV93_v1c18720: C4-dicarboxylate ABC transporter [K11690]
- VV93_v1c41270: TRAP-type C4-dicarboxylate transport system, large permease component [K11690]
- VV93_v1c44620: TRAP-type C4-dicarboxylate transport system, large permease component [K11690]
- flaK (VV93_v1c21880): polar flagellar protein FlaK [K10941]
- VV93_v1c21870: sensory box sensor histidine kinase [K10942; EC 2.7.13.3]
- VV93_v1c21860: sigma-54 dependent response regulator FlaM [K10943]
- VV93_v1c27780: cAMP-regulatory protein [K10914]
- VV93_v1c25880: glutaminase [K01425; EC 3.5.1.2]
- VV93_v1c05370: ubiquinol-cytochrome c reductase, iron-sulfur subunit [K00411; EC 7.1.1.8]
- VV93_v1c05380: ubiquinol-cytochrome c reductase, cytochrome b [K00412]
- VV93_v1c05390: ubiquinol-cytochrome c reductase, cytochrome c1 [K00413]
- ccoN (VV93_v1c15610): cytochrome c oxidase cbb3-type subunit I [K00404; EC 7.1.1.9]
- ccoO (VV93_v1c15620): cytochrome c oxidase cbb3-type subunit II [K00405]
- ccoQ (VV93_v1c15630): cytochrome c oxidase cbb3-type subunit IV [K00407]
- ccoP (VV93_v1c15640): cytochrome c oxidase cbb3-type subunit III [K00406]
- VV93_v1c19930: cytochrome d ubiquinol oxidase, subunit I [K00425; EC 7.1.1.7]
- VV93_v1c19920: cytochrome d ubiquinol oxidase, subunit II [K00426; EC 7.1.1.7]
- VV93_v1c19910: membrane protein [K00424; EC 7.1.1.7]
- VV93_v1c39760: RTX toxin transporter [K12530]
- VV93_v1c39770: RTX toxin transporter [K12532]
- VV93_v1c39780: RTX toxin secretion ATP-binding protein [K12531]
- tolC (VV93_v1c05230): outer membrane channel protein [K12340]
- VV93_v1c14770: outer membrane protein [K12340]
- VV93_v1c44020: type I secretion outer membrane protein TolC [K12340]
- VV93_v1c03200: outer membrane capsular polysaccharide transport protein [K01991]
- VV93_v1c03220: phosphotyrosine protein phosphatase [K25307; EC 3.1.3.48]
- VV93_v1c11820: protein-tyrosine-phosphatase [K25307; EC 3.1.3.48]
- VV93_v1c03230: tyrosine-protein kinase Wzc [K16692; EC 2.7.10.3]
- VV93_v1c45400: serine phosphatase RsbU [K20977]
- VV93_v1c45410: anti-anti-sigma regulatory factor [K20978]
- flgM (VV93_v1c08840): negative regulator FlgM of flagellin synthesis [K02398]
- VV93_v1c03320: UDP-N-acetylglucosamine 2-epimerase [K01791; EC 5.1.3.14]

Name of this pathway: Two-component system - Vibrio vulnificus 93U204
KEGG pathway vvl02020
Class: Environmental Information Processing > Signal transduction
